Organism: Rattus norvegicus
Category: Metabolite Pathway / Physiological
Propagated by homology from PW128589

## Summary
G proteins, also known as guanine nucleotide-binding proteins, are a family of proteins that act as molecular switches inside cells, and are involved in transmitting signals from a variety of stimuli outside a cell to its interior. Their activity is regulated by factors that control their ability to bind to and hydrolyze guanosine triphosphate (GTP) to guanosine diphosphate (GDP). When they are bound to GTP, they are 'on', and, when they are bound to GDP, they are 'off'. G proteins belong to the larger group of enzymes called GTPases. Heterotrimeric G proteins located within the cell are activated by G protein-coupled receptors (GPCRs) that span the cell membrane. Signaling molecules bind to a domain of the GPCR located outside the cell, and an intracellular GPCR domain then in turn activates a particular G protein. Some active-state GPCRs have also been shown to be "pre-coupled" with G proteins, whereas in other cases a collision coupling mechanism is thought to occur. The G protein triggers a cascade of further signaling events that finally results in a change in cell function. G protein-coupled receptors and G proteins working together transmit signals from many hormones, neurotransmitters, and other signaling factors. G proteins regulate metabolic enzymes, ion channels, transporter proteins, and other parts of the cell machinery, controlling transcription, motility, contractility, and secretion, which in turn regulate diverse systemic functions such as embryonic development, learning and memory, and homeostasis. Receptor-activated G proteins are bound to the inner surface of the cell membrane. They consist of the Gα and the tightly associated Gβγ subunits. There are four main families of Gα subunits: Gαs (G stimulatory), Gαi (G inhibitory), Gαq/11, and Gα12/13. They behave differently in the recognition of the effector molecule, but share a similar mechanism of activation. When a ligand activates the G protein-coupled receptor, it induces a conformational change in the receptor that allows the receptor to function as a guanine nucleotide exchange factor (GEF) that exchanges GDP for GTP. The GTP (or GDP) is bound to the Gα subunit in the traditional view of heterotrimeric GPCR activation. This exchange triggers the dissociation of the Gα subunit (which is bound to GTP) from the Gβγ dimer and the receptor as a whole. Both Gα-GTP and Gβγ can then activate different signaling cascades (or second messenger pathways) and effector proteins, while the receptor is able to activate the next G protein. Gi protein alpha subunit is a family of heterotrimeric G protein alpha subunits. This family is also commonly called the Gi/o (Gi /Go ) family or Gi/o/z/t family to include closely related family members. G alpha subunits may be referred to as Gi alpha, Gαi, or Giα. Gi proteins primarily inhibit the cAMP dependent pathway by inhibiting adenylyl cyclase activity, decreasing the production of cAMP from ATP, which, in turn, results in decreased activity of cAMP-dependent protein kinase. Therefore, the ultimate effect of Gi is the inhibition of the cAMP-dependent protein kinase. The Gβγ liberated by activation of Gi and Go proteins is particularly able to activate downstream signaling to effectors such as G protein-coupled inwardly-rectifying potassium channels (GIRKs). Gi and Go proteins are substrates for pertussis toxin, produced by Bordetella pertussis, the infectious agent in whooping cough. Pertussis toxin is an ADP-ribosylase enzyme that adds an ADP-ribose moiety to a particular cysteine residue in Giα and Goα proteins, preventing their coupling to and activation by GPCRs, thus turning off Gi and Go cell signaling pathways. Activation of Gi proteins in vascular smooth muscle cells often results in vasoconstriction. This is because reduced cAMP levels and decreased PKA activity lead to increased intracellular calcium concentrations, promoting smooth muscle contraction. In summary, while Gi signaling plays a role in both smooth and cardiac muscle tissues, its specific effects and functions differ due to the distinct roles and regulatory mechanisms of these muscles. In smooth muscle, Gi signaling often leads to vasoconstriction, while in cardiac muscle, it primarily regulates heart rate through the inhibition of If channels in the SA node, resulting in a negative chronotropic effect.

## Proteins
Guanine nucleotide-binding protein G(i) subunit alpha-1 (Gnai1, Q45QN2); Inositol 1,4,5-trisphosphate receptor type 1 (Itpr1, Q62869); Calmodulin-3 (Calm3, P0DP31); Guanine nucleotide-binding protein G(I)/G(S)/G(T) subunit beta-1 (Gnb1, Q9QWG8); Phospholipase; Guanine nucleotide-binding protein G(I)/G(S)/G(O) subunit gamma-12; Calmodulin

## Genes in the diagram
Prkar1a, Prkar2a, Prkca

## Compounds and other labels in the diagram
Adenylyl cyclase; Calcium; diacylglycerol; G protein-coupled receptor; Guanosine diphosphate; Guanosine triphosphate; Guanosine triphosphate adenosine; Inositol 1,4,5-trisphosphate; Phosphatidylinositol 4,5-bisphosphate; Protein; Triphosphate; Troponin

## References
PMID 35626696, PMID 12040175, PMID 27515397, PMID 20348012, PMID 31043612, PMID 3135154, PMID 1711374, PMID 9521123, PMID 14514679

Pathway: Muscular Gi Protein Cascade (SMP0126974, PW128591)